Organism: Pan troglodytes

Receptors in cell-cell communication lists:
NRXN1: listed by ConnectomeDB2025; inferred from the human pair; PMID 8576240
NRXN2: listed by ConnectomeDB2025; inferred from the human pair; PMID 8576240
NRXN3: listed by ConnectomeDB2025; inferred from the human pair; PMID 8576240
PTPRD: listed by ConnectomeDB2025; inferred from the human pair; PMID 33758193

Ligand: NLGN3